Cell wall organisation > pectin > xylogalacturonan
Cucumis sativus L., MapMan bin assignment (PLAZA 5.0)

Identifier: 21.3.4
Parent bin: Cell wall organisation > pectin
Child terms with annotated genes: Cell wall organisation > pectin > xylogalacturonan > biosynthesis (5)

Cell wall organisation > pectin > xylogalacturonan > biosynthesis (5):
- CsaV3_1G027900
- CsaV3_2G003200
- CsaV3_2G032200
- CsaV3_5G039600
- CsaV3_6G040280
